LPS lipid A biosynthesis in Companilactobacillus bobalius DSM 19674

Class: Bacterial outer membrane biogenesis. Proteins placed by automatic annotation (unreviewed entries).

Member: UDP-N-acetylglucosamine diphosphorylase (EC 2.7.7.23); glucosamine-1-phosphate N-acetyltransferase (EC 2.3.1.157). Genes: glmU (FC78_GL000215, A0A0R1KF21)
  N-acetyl-alpha-D-glucosamine 1-phosphate + UTP + H(+) = UDP-N-acetyl-alpha-D-glucosamine + diphosphate [RHEA:13509]
  alpha-D-glucosamine 1-phosphate + acetyl-CoA = N-acetyl-alpha-D-glucosamine 1-phosphate + CoA + H(+) [RHEA:13725]
